Organism: Desulfoscipio geothermicus DSM 3669. Proteins placed by automatic annotation (unreviewed entries).

Sub-pathway: chorismate from D-erythrose 4-phosphate and phosphoenolpyruvate
Step 2 of 7: 3-dehydroquinate synthase (EC 4.2.3.4). Genes: aroB (SAMN05660706_10888, A0A1I6DBQ0)
  7-phospho-2-dehydro-3-deoxy-D-arabino-heptonate = 3-dehydroquinate + phosphate [RHEA:21968]
Step 3 of 7: 3-dehydroquinate dehydratase (EC 4.2.1.10). Genes: aroQ (SAMN05660706_10858, A0A1I6DBJ7)
  3-dehydroquinate = 3-dehydroshikimate + H2O [RHEA:21096]
Step 4 of 7: shikimate dehydrogenase (NADP(+)) (EC 1.1.1.25). Genes: aroE (SAMN05660706_10891, A0A1I6DBT7)
  shikimate + NADP(+) = 3-dehydroshikimate + NADPH + H(+) [RHEA:17737]
Step 5 of 7: shikimate kinase (EC 2.7.1.71). Genes: aroK (SAMN05660706_10889, A0A1I6DBR2)
  shikimate + ATP = 3-phosphoshikimate + ADP + H(+) [RHEA:13121]
Step 6 of 7: 3-phosphoshikimate 1-carboxyvinyltransferase (EC 2.5.1.19). Genes: aroA (SAMN05660706_10232, A0A1I6CU34)
  3-phosphoshikimate + phosphoenolpyruvate = 5-O-(1-carboxyvinyl)-3-phosphoshikimate + phosphate [RHEA:21256]
Step 7 of 7: chorismate synthase (EC 4.2.3.5). Genes: aroC (SAMN05660706_10890, A0A1I6DBR9)
  5-O-(1-carboxyvinyl)-3-phosphoshikimate = chorismate + phosphate [RHEA:21020]

Pathway: chorismate biosynthesis (metabolic intermediate biosynthesis) in Desulfoscipio geothermicus DSM 3669.
